Organism: Homo sapiens

Components:
1. RPL13A (Large ribosomal subunit protein uL13, UniProt P40429)
2. RPL27A (Large ribosomal subunit protein uL15, UniProt P46776)
3. MRPL19 (Large ribosomal subunit protein bL19m, UniProt P49406)
4. RPS3A (Small ribosomal subunit protein eS1, UniProt P61247)
5. RPS18 (Small ribosomal subunit protein uS13, UniProt P62269)
6. RPS13 (Small ribosomal subunit protein uS15, UniProt P62277)
7. RPL7A (Large ribosomal subunit protein eL8, UniProt P62424)
8. MRPS9 (Small ribosomal subunit protein uS9m, UniProt P82933)
9. RPL19 (Large ribosomal subunit protein eL19, UniProt P84098)
10. RPL6 (Large ribosomal subunit protein eL6, UniProt Q02878)
11. RPL18 (Large ribosomal subunit protein eL18, UniProt Q07020)

Evidence: machine learning method evidence used in automatic assertion (ECO:0008004)
References: PMID 34819669

Complex: Cotranslational protein targeting to membrane system
Complex Portal accession: CPX-26347